Chloroalkane and chloroalkene degradation - Thiospirochaeta perfilievii
KEGG pathway sper00625
Organism: Thiospirochaeta perfilievii (Prokaryotes > Bacteria > Spirochaetota > Thiospirochaeta)
Genes are placed on KEGG's reference pathway by orthology. The organism may not use every step.
Class: Metabolism > Xenobiotics biodegradation and metabolism

Reactions:
  Chloroacetaldehyde => Chloroacetic acid. Chloroacetaldehyde + NAD+ + H2O <=> Chloroacetic acid + NADH + H+ (R05286, EC 1.2.1.3). Catalysed by aldehyde dehydrogenase (NAD+): EW093_05220.
  trans-3-Chloro-2-propene-1-ol => trans-3-Chloroallyl aldehyde. trans-3-Chloro-2-propene-1-ol + NAD+ <=> trans-3-Chloroallyl aldehyde + NADH + H+ (R05233, EC 1.1.1.1). Catalysed by acetaldehyde dehydrogenase / alcohol dehydrogenase: adhE (EW093_12285).
  trans-3-Chloroallyl aldehyde => trans-3-Chloroacrylic acid. trans-3-Chloroallyl aldehyde + H2O <=> trans-3-Chloroacrylic acid + 2 H+ (R05237, EC 1.2.1.3). Catalysed by aldehyde dehydrogenase (NAD+): EW093_05220.
  cis-3-Chloro-2-propene-1-ol => cis-3-Chloroallyl aldehyde. cis-3-Chloro-2-propene-1-ol + NAD+ <=> cis-3-Chloroallyl aldehyde + NADH + H+ (R05234, EC 1.1.1.1). Catalysed by acetaldehyde dehydrogenase / alcohol dehydrogenase: adhE.
  cis-3-Chloroallyl aldehyde => cis-3-Chloroacrylic acid. cis-3-Chloroallyl aldehyde + H2O <=> cis-3-Chloroacrylic acid + 2 H+ (R05238, EC 1.2.1.3). Catalysed by aldehyde dehydrogenase (NAD+): EW093_05220.
  Acetylene => Ethylene. Acetylene + Reduced ferredoxin + 2 H+ + ATP + H2O <=> Ethylene + Oxidized ferredoxin + ADP + Orthophosphate (R05496, EC 1.18.6.1). Catalysed by nitrogenase molybdenum-iron protein alpha chain: nifD (EW093_07750); nitrogenase iron protein NifH: nifH (EW093_07765); nitrogenase molybdenum-iron protein beta chain: nifK (EW093_07745).
